Isopentenyl diphosphate biosynthesis via DXP pathway in Brevibacterium jeotgali

Class: Isoprenoid biosynthesis. Proteins placed by automatic annotation (unreviewed entries).

Sub-pathway: isopentenyl diphosphate from 1-deoxy-D-xylulose 5-phosphate
Step 1 of 6: 1-deoxy-D-xylulose-5-phosphate reductoisomerase (EC 1.1.1.267). Genes: dxr (BJEO58_00881, A0A2H1L330)
  2-C-methyl-D-erythritol 4-phosphate + NADP(+) = 1-deoxy-D-xylulose 5-phosphate + NADPH + H(+) [RHEA:13717]
Step 2 of 6: 2-C-methyl-D-erythritol 4-phosphate cytidylyltransferase (EC 2.7.7.60). Genes: ispD (BJEO58_01298, A0A2H1L490)
  2-C-methyl-D-erythritol 4-phosphate + CTP + H(+) = 4-CDP-2-C-methyl-D-erythritol + diphosphate [RHEA:13429]
Step 3 of 6: 4-(cytidine 5'-diphospho)-2-C-methyl-D-erythritol kinase (EC 2.7.1.148). Genes: ispE (BJEO58_01837, A0A2H1L789)
  4-CDP-2-C-methyl-D-erythritol + ATP = 4-CDP-2-C-methyl-D-erythritol 2-phosphate + ADP + H(+) [RHEA:18437]
Step 4 of 6: 2-C-methyl-D-erythritol 2,4-cyclodiphosphate synthase (EC 4.6.1.12). Genes: ispF (BJEO58_01297, A0A2H1L4L8)
  4-CDP-2-C-methyl-D-erythritol 2-phosphate = 2-C-methyl-D-erythritol 2,4-cyclic diphosphate + CMP [RHEA:23864]
Step 5 of 6: (E)-4-hydroxy-3-methylbut-2-enyl-diphosphate synthase (flavodoxin) (EC 1.17.7.3). Genes: ispG (BJEO58_00883, A0A2H1L337)
  (2E)-4-hydroxy-3-methylbut-2-enyl diphosphate + oxidized [flavodoxin] + H2O + 2 H(+) = 2-C-methyl-D-erythritol 2,4-cyclic diphosphate + reduced [flavodoxin] [RHEA:43604]
Step 6 of 6: 4-hydroxy-3-methylbut-2-enyl diphosphate reductase (EC 1.17.7.4). Genes: ispH (BJEO58_01938, A0A2H1L611)
  dimethylallyl diphosphate + 2 oxidized [2Fe-2S]-[ferredoxin] + H2O = (2E)-4-hydroxy-3-methylbut-2-enyl diphosphate + 2 reduced [2Fe-2S]-[ferredoxin] + 2 H(+) [RHEA:24825]
  isopentenyl diphosphate + 2 oxidized [2Fe-2S]-[ferredoxin] + H2O = (2E)-4-hydroxy-3-methylbut-2-enyl diphosphate + 2 reduced [2Fe-2S]-[ferredoxin] + 2 H(+) [RHEA:24488]
